A KEGG organism pathway
Organism: Bacillus halotolerans (Prokaryotes > Bacteria > Bacilli > Bacillus)
Derived from the reference map by orthology, which does not show that the pathway is active here.
Only part of this genome's gene assignments is listed here.

## Genes
- DIC78_09570: 50S ribosomal protein L1 [K02863]
- rplK (DIC78_09575): large subunit ribosomal protein L11 [K02867]
- DIC78_09335: 50S ribosomal protein L13 [K02871]
- rplQ (DIC78_09360): large subunit ribosomal protein L17 [K02879]
- rplU (DIC78_17660): large subunit ribosomal protein L21 [K02888]
- rplV (DIC78_09480): large subunit ribosomal protein L22 [K02890]
- rpmG (DIC78_09590): large subunit ribosomal protein L33 [K02913]
- rpmG (DIC78_18990): large subunit ribosomal protein L33 [K02913]
- rpmG (DIC78_19545): large subunit ribosomal protein L33 [K02913]
- DIC78_09380: 50S ribosomal protein L36 [K02919]
- DIC78_09460: 30S ribosomal protein S17 [K02961]
- rpsR (DIC78_10330): small subunit ribosomal protein S18 [K02963]
- rpsB (DIC78_01140): small subunit ribosomal protein S2 [K02967]
- DIC78_18740: 30S ribosomal protein S21 [K02970]

This pathway is Ribosome - Bacillus halotolerans.
KEGG pathway bht03010
Class: Genetic Information Processing > Translation
